Pentose and glucuronate interconversions - Prevotella jejuni
KEGG pathway pje00040
Organism: Prevotella jejuni (Prokaryotes > Bacteria > Bacteroidota > Prevotella)
Projected from a reference pathway through KEGG orthologs, so not all of it need apply to this organism.
Class: Metabolism > Carbohydrate metabolism

Reactions:
UDP-glucose <=> UDP-glucuronate. UDP-glucose + H2O + 2 NAD+ <=> UDP-glucuronate + 2 NADH + 2 H+ (R00286, EC 1.1.1.22). Catalysed by UDPglucose 6-dehydrogenase: CRM71_02910.
D-Ribulose 5-phosphate <=> D-Xylulose 5-phosphate (R01529, EC 5.1.3.1). Catalysed by ribulose-phosphate 3-epimerase: CRM71_04960.
D-Ribitol 5-phosphate <=> CDP-ribitol. CTP + D-Ribitol 5-phosphate <=> Diphosphate + CDP-ribitol (R02921, EC 2.7.7.40). Catalysed by D-ribitol-5-phosphate cytidylyltransferase: CRM71_01165.

Compounds on the reference map, across all species:
Pyruvate; 2-Oxoglutarate; UDP-glucose; D-Glucose 1-phosphate; Glycerone phosphate; Glycerol; UDP-glucuronate; D-Xylose; D-Glucuronate; D-Ribulose 5-phosphate; 2-Dehydro-3-deoxy-D-gluconate; D-Arabinose; D-Xylulose 5-phosphate; L-Arabinose; Glycolaldehyde; D-Ribulose; D-Xylulose; L-Xylulose; D-Galacturonate; Xylitol; 2,5-Dioxopentanoate; Pectate; Ribitol; D-Lyxose; D-Xylonate; L-Ribulose; D-Mannonate; L-Arabitol; D-Tagaturonate; 3-Dehydro-L-gulonate; Pectin; CDP-ribitol; L-Gulonate; D-Altronate; D-Fructuronate; D-Ribitol 5-phosphate; L-Ribulose 5-phosphate; L-Lyxose; D-Arabitol; D-Xylonolactone; Digalacturonate; L-Glyceraldehyde; D-Xylono-1,4-lactone; beta-D-Glucuronoside; L-Xylulose 5-phosphate; 2-Dehydro-3-deoxy-D-xylonate; 5-Dehydro-4-deoxy-D-glucuronate; (4S)-4,6-Dihydroxy-2,5-dioxohexanoate; (4R,5S)-4,5,6-Trihydroxy-2,3-dioxohexanoate; D-Glucuronate 1-phosphate; L-Xylonate; L-Lyxonate; 4-(4-Deoxy-alpha-D-gluc-4-enuronosyl)-D-galacturonate; L-Xylulose 1-phosphate; 3-Dehydro-L-gulonate 6-phosphate; L-Galactonate; 2-Dehydro-3-deoxy-L-galactonate; 3,6-Anhydro-alpha-L-galactopyranose; 3,6-Anhydro-L-galactonate; D-Ribulose 1-phosphate; 4-Deoxy-L-threo-hex-4-enopyranuronate

Related pathways:
Glycolysis / Gluconeogenesis; Citrate cycle (TCA cycle); Pentose phosphate pathway; Galactose metabolism; Amino sugar and nucleotide sugar metabolism; Glycerolipid metabolism; Inositol phosphate metabolism; Riboflavin metabolism
